MapMan bin: Cellular respiration > oxidative phosphorylation > alternative NAD(P)H dehydrogenase activities > type-II NAD(P)H dehydrogenase activities > NAD(P)H dehydrogenase (NDB)
Species: Cenchrus purpureus
Database: MapMan bin assignment (PLAZA 5.0)
Identifier: 2.4.2.1.2
Parent bin: Cellular respiration > oxidative phosphorylation > alternative NAD(P)H dehydrogenase activities > type-II NAD(P)H dehydrogenase activities

Genes assigned to this bin (8):
GWHGAORA029063, GWHGAORA045046, GWHGAORA035749, GWHGAORA007212, GWHGAORA013211, GWHGAORA031375, GWHGAORA057405, GWHGAORA045054
